Organism: Chara braunii
Source: MapMan bin assignment (PLAZA 5.0)

Component ALY (1):
CBR_g26287

E2F-DP dimer (2):
CBR_g54574, CBR_g40817

MapMan bin: Cell cycle organisation > cell cycle control > regulation > MuvB/DREAM regulatory complexes
Identifier: 13.1.2.1
Parent bin: Cell cycle organisation > cell cycle control > regulation
Child terms with annotated genes: Cell cycle organisation > cell cycle control > regulation > MuvB/DREAM regulatory complexes > component ALY (1); Cell cycle organisation > cell cycle control > regulation > MuvB/DREAM regulatory complexes > E2F-DP dimer (2)
